Pathway: Atrazine degradation - Microcystis ichthyoblabe
KEGG pathway micd00791
Organism: Microcystis ichthyoblabe (Prokaryotes > Bacteria > Cyanobacteriota > Microcystis)
The steps and any description are KEGG's general ones. This genome's genes are matched to them by orthology.
Only part of this genome's gene assignments is listed here.
Class: Metabolism > Xenobiotics biodegradation and metabolism

Reactions
Urea => CO2. Urea + H2O <=> CO2 + 2 Ammonia (R00131, EC 3.5.1.5). Catalysed by urease subunit alpha: ureC (ACQY1Y_16370); urease subunit gamma: ureA (ACQY1Y_22010).
Urea => HCO3-. Urea + 2 H2O <=> HCO3- + 2 Ammonia (R13420, EC 3.5.1.5). Catalysed by urease subunit alpha: ureC; urease subunit gamma: ureA.
